UTP and CTP dephosphorylation I in Chordaria linearis
Subsystem of 16bestgem Chordaria linearis, a genome-scale metabolic model of Chordaria linearis. It holds 5 reactions and 22 genes.

reaction | equation | compartment | EC | gene rule | PMID
CTPSYN-RXN: UTP:ammonia ligase(ADP-forming) | ATP + UTP + L-glutamine + H2O -> 2 H+ + ADP + phosphate + CTP + L-glutamate | cytosol | - | (C_linearis_contig73_14971_1) or (C_linearis_contig14_2962_1 and C_linearis_contig151_3429_1 and C_linearis_contig72_14910_1) or (C_linearis_contig13_2231_1) or (C_linearis_contig14_2962_1 and C_linearis_contig151_3429_1) or (C_linearis_contig72_14910_1) or (C_linearis_contig151_3429_1) | -
RXN-12197: UDP diphosphohydrolase | UDP + H2O -> phosphate + UMP + H+ | cytosol | - | (C_linearis_contig37_9301_1) or (C_linearis_contig96_17044_1) or (C_linearis_contig17_3873_1) or (C_linearis_contig19_4534_1) or (C_linearis_contig45_10905_1) or (C_linearis_contig11_1407_1) | -
RXN-14025: Uridine 5'-monophosphate phosphohydrolase | UMP + H2O -> uridine + phosphate | cytosol | - | (C_linearis_contig13_2396_1) or (C_linearis_contig19_4578_1) or (C_linearis_contig11_1213_1) or (C_linearis_contig100_686_1) or (C_linearis_contig7_14396_1) or (C_linearis_contig15_3262_1) or (C_linearis_contig14_2739_1) or (C_linearis_contig103_855_1) or (C_linearis_contig6_13190_1) or (C_linearis_contig15_3178_1 and C_linearis_contig27_6821_1) | -
RXN-12198: CDP diphosphohydrolase | CDP + H2O -> phosphate + CMP + H+ | cytosol | - | (C_linearis_contig37_9301_1) or (C_linearis_contig96_17044_1) or (C_linearis_contig17_3873_1) or (C_linearis_contig19_4534_1) or (C_linearis_contig45_10905_1) or (C_linearis_contig11_1407_1) | -
RXN-14026: Cytidine-5'-monophosphate phosphohydrolase | CMP + H2O -> cytidine + phosphate | cytosol | - | (C_linearis_contig19_4578_1) or (C_linearis_contig13_2396_1) or (C_linearis_contig15_3262_1) or (C_linearis_contig11_1213_1) or (C_linearis_contig100_686_1) or (C_linearis_contig7_14396_1) or (C_linearis_contig15_3178_1 and C_linearis_contig27_6821_1) or (C_linearis_contig14_2739_1) or (C_linearis_contig103_855_1) or (C_linearis_contig6_13190_1) | -